Biotin biosynthesis in Sphingomonas kyeonggiensis

Class: Cofactor biosynthesis. Proteins placed by automatic annotation (unreviewed entries).

Sub-pathway: 7,8-diaminononanoate from 8-amino-7-oxononanoate (SAM route)
Step 1 of 1: adenosylmethionine--8-amino-7-oxononanoate transaminase (EC 2.6.1.62). Genes: bioA (GGR46_004111, A0A7W6NZD3), bioA (HNP52_000259, A0A7W7JY32)
  (8S)-8-amino-7-oxononanoate + S-adenosyl-L-methionine = S-adenosyl-4-methylsulfanyl-2-oxobutanoate + (7R,8S)-7,8-diammoniononanoate [RHEA:16861]

Sub-pathway: biotin from 7,8-diaminononanoate
Step 1 of 2: dethiobiotin synthase (EC 6.3.3.3). Genes: bioD (GGR46_004112, A0A7W6JVZ5), bioD (HNP52_000258, A0A7W7JY93)
  (7R,8S)-7,8-diammoniononanoate + CO2 + ATP = (4R,5S)-dethiobiotin + ADP + phosphate + 3 H(+) [RHEA:15805]
  (7R,8S)-8-amino-7-(carboxyamino)nonanoate + ATP = (4R,5S)-dethiobiotin + ADP + phosphate + H(+) [RHEA:63684]
Step 2 of 2: biotin synthase (EC 2.8.1.6). Genes: bioB (GGR46_001125, A0A7W6JSE3), bioB (HNP52_002190, A0A7W7K1S1)
  (4R,5S)-dethiobiotin + (sulfur carrier)-SH + 2 reduced [2Fe-2S]-[ferredoxin] + 2 S-adenosyl-L-methionine = (sulfur carrier)-H + biotin + 2 5'-deoxyadenosine + 2 L-methionine + 2 oxidized [2Fe-2S]-[ferredoxin] [RHEA:22060]
